L-proline biosynthesis in Desulfoscipio gibsoniae DSM 7213

Class: Amino-acid biosynthesis. Proteins placed by automatic annotation (unreviewed entries).

Sub-pathway: L-glutamate 5-semialdehyde from L-glutamate
Step 1 of 2: glutamate 5-kinase (EC 2.7.2.11). Genes: proB (Desgi_3287, R4KHD7)
  L-glutamate + ATP = L-glutamyl 5-phosphate + ADP [RHEA:14877]
Step 2 of 2: glutamate-5-semialdehyde dehydrogenase (EC 1.2.1.41). Genes: proA (Desgi_3286, R4KM55)
  L-glutamate 5-semialdehyde + phosphate + NADP(+) = L-glutamyl 5-phosphate + NADPH + H(+) [RHEA:19541]

Sub-pathway: L-proline from L-glutamate 5-semialdehyde
Step 1 of 1: pyrroline-5-carboxylate reductase (EC 1.5.1.2). Genes: proC (Desgi_3619, R4KMY9)
  L-proline + NAD(+) = (S)-1-pyrroline-5-carboxylate + NADH + 2 H(+) [RHEA:14105]
  L-proline + NADP(+) = (S)-1-pyrroline-5-carboxylate + NADPH + 2 H(+) [RHEA:14109]
